Organism: Malus domestica
Source: MapMan bin assignment (PLAZA 5.0)

Genes assigned to this bin (5):
MD02G1123700 MD03G1199900 MD09G1108800 MD15G1237700 MD17G1096700

MapMan bin: Lipid metabolism > lipid degradation > fatty acid degradation > glyoxylate cycle > aconitase
Identifier: 5.7.3.6.2
Parent bin: Lipid metabolism > lipid degradation > fatty acid degradation > glyoxylate cycle
